Organism: Medicago truncatula
Source: MapMan bin assignment (PLAZA 5.0)

Genes assigned to this bin (6):
Medtr1g030220, Medtr1g030230, Medtr1g030265, Medtr1g030340, Medtr7g087190, Medtr8g089805

MapMan bin: Cell wall organisation > hemicellulose > xyloglucan > modification and degradation > alpha-L-fucosidase (FXG)
Identifier: 21.2.1.2.7
Parent bin: Cell wall organisation > hemicellulose > xyloglucan > modification and degradation
